Target: A6JUS6
Organism: Rattus norvegicus (translated from human by orthology)
Identifier: A6JUS6

Regulation collected from pathway and interaction resources:
1. A0A0G2JSI8 regulates transcription of A6JUS6 [HTRIdb; PMID 20610535]
2. Binding partners, no direction known: A0A8I6ACX0 [HINT, IntAct; PMID 33961781, 34948388]